Protein ubiquitination in Heligmosomoides polygyrus

Class: Protein modification. Proteins placed by automatic annotation (unreviewed entries).

Other members. Genes: A0A183F5W6, A0A183FE66, A0A183FFS1, A0A183FH67, A0A183FJ62, A0A183FP60, A0A183FSH3, A0A183FU65, A0A183FU66, A0A183FUM5, A0A183FV23, A0A183FWZ5, A0A183FXE7, A0A183FXZ1, A0A183FZQ3, A0A183G892, A0A183G975, A0A183GCQ2, A0A183GU80, A0A183GUW1, A0A3P7ZVX8, A0A3P8BIS7, A0A3P8BKM2, A0A3P8BS61, A0A3P8C6K3, A0A3P8DU72, A0A3P8E9J1, A0A8L8K5M4, A0A8L8Q1A5, A0A8L8Q1Q6, A0A8L8Q488, A0A8L8Q4L2
